SPT targets
Solanum lycopersicum, PlantRegMap

Transcription factor gene: Solyc02g093280.2
Product: transcription factor SPATULA
Method: promoter scan with the factor's binding motif, no further support

Genes with the motif in their promoter (496):
Solyc10g080200.1, Solyc05g012820.1, Solyc07g005830.2, Solyc07g017250.2, Solyc12g017290.1, Solyc08g044410.1, sbt4b, Solyc02g030630.1, Solyc02g087790.1, Solyc08g062980.1, Solyc08g006760.2, Solyc04g080140.2, Solyc11g065990.1, H2B-2, Solyc08g067920.2, Solyc05g016100.1, Solyc06g051060.2, Solyc09g015800.1, Solyc02g091710.2, Solyc05g056550.2, Solyc02g021010.1, Solyc06g072740.1, Solyc01g088020.2, Solyc10g055090.1, Solyc07g056390.2,
Solyc10g050350.1, Solyc06g071820.2, Solyc02g093550.2, Solyc00g008260.1, Solyc03g083770.1, Solyc10g055210.1, Solyc12g035300.1, Solyc11g012830.1, Solyc08g076080.2, Solyc11g027690.1, Solyc11g056370.1, Solyc03g031600.2, Solyc03g122200.1, Solyc08g079220.1, Solyc02g067940.1, Solyc03g095830.1, Solyc00g124860.1, Solyc03g006770.2, Solyc01g056830.2, Solyc06g074680.2, Solyc06g071930.1, Solyc04g080080.2, Solyc01g015280.1, Solyc03g044960.1, Solyc06g074790.1,
Solyc04g049890.2, Solyc08g061110.1, Solyc01g060350.1, Solyc08g023630.2, Solyc08g076690.1, Solyc01g104720.2, Solyc04g039720.1, Solyc06g069270.1, Solyc03g063690.1, Solyc05g024190.2, Solyc00g069680.1, Solyc11g012880.1, Solyc09g056360.2, Solyc09g018520.1, Solyc01g087020.2, Solyc06g050390.1, Solyc05g005080.2, mcpi, Solyc04g049960.2, Solyc10g049710.1, Solyc03g114370.2, Solyc04g024610.1, Solyc05g050140.1, Solyc03g118060.2, Solyc12g014410.1,
Solyc03g006670.2, Solyc08g080940.2, pGlcT3, Solyc02g071840.1, Solyc00g127540.1, Solyc11g039400.1, Solyc12g088110.1, Solyc09g010550.2, Solyc10g055460.1, Solyc01g011170.1, Solyc05g026150.1, Solyc08g007910.2, Solyc06g066100.2, Solyc09g016930.1, Solyc02g085000.2, Solyc06g069850.2, Solyc11g008290.1, Solyc11g010830.1, Solyc03g062940.2, Solyc02g092510.2, Solyc04g008040.2, Solyc07g054010.1, Solyc12g094690.1, Solyc07g062420.1, Solyc11g042920.1,
Solyc02g081780.1, Solyc05g051900.2, Solyc07g063780.1, Solyc11g020550.1, Solyc08g065950.1, Solyc07g043120.1, Solyc05g023990.1, Solyc01g086800.2, Solyc08g062520.2, PHO1a, ISPF, Solyc05g025750.2, Solyc10g076350.1, Solyc10g062020.1, Solyc04g080810.2, Solyc10g038080.1, Solyc01g010650.2, Solyc12g087970.1, Solyc07g055440.1, Solyc03g007140.2, Solyc12g096510.1, Solyc01g050080.1, ABCG43, Solyc03g071770.1, LOG8,
Solyc08g075210.1, Solyc03g120340.2, Solyc01g106370.2, Solyc03g123630.2, Solyc07g019640.1, Solyc06g083220.2, Solyc00g030210.1, Solyc10g078470.1, Solyc07g049780.1, Solyc02g021670.1, Solyc05g032710.2, Solyc12g044800.1, Solyc03g051820.1, Solyc08g005870.1, Solyc07g032090.2, Solyc04g056330.1, Solyc12g035700.1, Solyc12g055690.1, Solyc08g067380.1, Solyc02g080430.2, Solyc08g016750.2, Solyc02g093600.2, Solyc09g005440.1, Solyc09g066250.1, Solyc02g036410.1,
Solyc10g008500.2, Solyc05g046040.1, Solyc12g040310.1, Solyc01g015090.1, Solyc07g061890.1, Solyc03g095700.1, Solyc01g099660.2, Solyc01g088550.2, TPS17, CPT7, Solyc02g084580.1, Solyc05g018370.1, Solyc11g064760.1, Solyc09g055290.1, Solyc02g062980.2, Solyc07g051870.1, tXET-B1, Solyc01g090330.1, Solyc01g009880.2, Solyc00g134830.1, Solyc01g097510.2, Solyc10g076510.1, Solyc03g115020.2, Solyc07g051970.1, Solyc10g085820.1,
Solyc05g014200.2, Solyc09g014840.1, Solyc05g044440.1, Solyc05g026100.1, Solyc07g065470.2, Solyc03g113990.2, Solyc03g113330.2, Solyc08g066760.2, Solyc02g030170.2, Solyc08g079210.1, Solyc12g038840.1, Solyc02g086080.2, Solyc00g011150.1, Solyc04g016560.1, Solyc11g065830.1, ABCG8, Solyc01g105410.2, C5-SD, Solyc09g018780.2, Solyc06g069490.2, Solyc00g006870.1, Solyc01g106190.2, Solyc05g016610.1, Solyc11g010780.1, Solyc01g094520.2,
Solyc10g011960.1, Solyc05g052480.2, Solyc01g067040.1, Solyc02g084350.2, Solyc00g311230.2, Solyc10g036810.1, Solyc07g005020.2, Solyc04g080430.2, Solyc05g021400.1, Solyc06g030570.2, Solyc04g008560.2, CBL1, Solyc01g044420.2, Solyc04g072380.2, Solyc01g105360.2, Solyc00g011140.1, Solyc09g074370.2, Solyc08g013740.2, Solyc09g090500.2, Solyc02g089630.2, Solyc06g050710.2, Solyc10g018230.1, Solyc02g083060.1, Solyc11g062180.1, Solyc10g078780.1,
Solyc12g011440.1, Solyc04g071920.1, Solyc02g080140.2, Solyc09g014550.2, Solyc02g091410.2, Solyc03g005290.1, Solyc06g016750.2, Solyc10g008660.1, Solyc10g079840.1, Solyc03g120870.2, Solyc01g090150.1, Solyc08g061120.1, Solyc06g005360.2, Solyc11g039670.1, Solyc10g047300.1, Solyc04g081810.2, Solyc07g018110.1, Solyc08g066250.2, Solyc05g016410.2, Solyc05g025670.1, Solyc08g080970.1, Solyc05g009980.2, Solyc09g082110.2, Solyc04g080850.2, Solyc03g096340.1,
Solyc02g066820.1, Solyc08g060820.1, Solyc05g018320.2, Solyc09g074470.2, Solyc00g206460.1, Solyc08g036620.2, Solyc12g026370.1, Solyc01g089920.2, Solyc11g068950.1, Solyc03g121950.2, Solyc10g009020.2, Solyc05g016570.1, Solyc12g005780.1, Solyc10g080810.1, Solyc02g068640.2, Solyc02g069580.2, Solyc01g111720.2, Solyc10g062210.1, Solyc04g055160.2, Solyc10g051310.1, Solyc01g056590.1, CYP736A1, Solyc07g065350.1, Solyc03g059010.2, Solyc02g049110.1,
Solyc07g006290.1, Solyc05g050370.1, Solyc10g055380.1, Solyc08g074610.1, Solyc08g023580.2, Solyc05g013480.2, Solyc00g123240.1, Solyc03g097380.2, Solyc09g059680.1, Solyc09g006000.2, cevi57, Solyc03g122020.2, Solyc11g071630.1, Solyc03g121760.2, Solyc10g080800.1, SBPase, LHA1, Solyc02g085010.1, Solyc02g083850.2, Solyc10g076540.1, Solyc07g017660.1, Solyc00g028530.1, Solyc00g167290.1, Solyc07g041100.1, Solyc09g008110.1,
Solyc10g018060.1, Solyc04g045480.2, Solyc09g015930.2, Solyc08g075510.2, Solyc02g071770.2, Solyc00g126420.1, Solyc06g066190.2, Solyc08g081250.2, Solyc00g009040.2, Solyc11g006140.1, Solyc00g042130.1, Solyc02g089780.2, Solyc01g105780.2, Solyc08g006720.2, Solyc01g087010.2, Solyc07g063190.2, Solyc02g064940.1, Solyc05g015890.2, Solyc01g014190.1, Solyc02g061940.2, Solyc03g083800.1, Solyc03g119850.1, Solyc01g095400.2, Solyc08g005370.1, Solyc11g043180.1,
Solyc07g064260.2, Solyc11g063550.1, Solyc05g006320.2, Solyc09g082960.1, Solyc10g051340.1, Solyc03g123710.2, Solyc02g036370.2, Solyc07g019470.1, EXPB2, Solyc12g096820.1, Solyc03g043990.1, Solyc03g058370.1, Solyc00g147570.2, Solyc12g089220.1, Solyc12g056610.1, Solyc03g033910.1, Solyc00g023030.1, Solyc05g014970.2, Solyc05g006010.2, Solyc11g005280.1, Solyc09g065860.2, Solyc00g135050.1, Solyc07g019540.1, ERF-A5, Solyc01g108650.2,
Solyc04g009320.2, Solyc08g016770.2, Solyc03g119300.2, Solyc00g011160.1, Solyc02g032320.1, Solyc02g088660.2, Solyc10g005080.2, Solyc11g045050.1, Solyc00g031360.1, Solyc06g053650.1, Solyc08g075220.2, Solyc11g044760.1, Solyc07g061740.2, Solyc09g011500.2, Solyc01g074000.2, Solyc03g059020.1, Solyc07g062410.2, Solyc02g032810.1, Solyc01g086820.2, Solyc02g032310.1, Solyc12g056410.1, Solyc09g009960.2, Solyc06g016730.1, Solyc01g110110.2, Solyc07g008430.1,
Solyc02g014380.2, Solyc00g125260.1, Solyc03g083470.2, Solyc12g043150.1, ERF-D4, Solyc00g105750.1, Solyc01g017710.1, Solyc07g042170.2, Solyc05g018270.1, Solyc12g027600.1, Solyc09g014500.2, Solyc11g013010.1, Solyc03g033510.2, Solyc03g121870.2, Solyc09g020190.2, Solyc11g017330.1, Solyc11g068760.1, Solyc12g049220.1, Solyc06g009120.2, Solyc02g030180.1, Solyc08g080680.2, Solyc04g082090.2, Solyc01g007110.2, Solyc02g031720.1, Solyc08g079010.1,
Solyc09g064490.1, Solyc04g078030.2, Solyc01g090410.2, Solyc10g084970.1, Solyc00g080550.1, Solyc10g082010.1, Solyc12g042630.1, Solyc10g006670.1, Solyc01g016890.1, Solyc12g094720.1, Solyc03g083180.1, Solyc04g007740.1, Solyc03g117040.2, Solyc05g026500.1, Solyc09g018930.1, Solyc01g107130.2, Solyc01g014770.1, Solyc08g013990.2, Solyc05g015230.1, Solyc12g044750.1, Solyc00g042120.1, Solyc09g042670.2, Solyc07g008780.2, Solyc04g072310.2, Solyc04g082810.2,
Solyc07g064000.1, Solyc00g007930.1, Solyc04g071980.2, Solyc08g065210.1, Solyc10g085710.1, Solyc11g008310.1, Solyc04g017610.2, Solyc05g052630.2, ERF-J2, Solyc06g008210.2, Solyc11g040300.1, Solyc10g080610.1, Solyc11g020120.1, Solyc10g017560.1, Solyc04g049370.1, Solyc01g057250.1, Solyc01g087630.1, Solyc04g012090.1, Solyc03g117240.1, Solyc01g100700.2, Solyc02g030250.2, Solyc02g091900.2, APS1, Solyc01g088310.2, Solyc02g068310.2,
Solyc00g028540.1, Solyc06g053140.2, Solyc04g007170.2, Solyc01g079930.1, Solyc07g064910.2, AN34, Solyc04g074090.2, Solyc04g077240.2, Solyc03g083950.1, Solyc02g087120.2, Solyc04g072730.1, Solyc00g012430.1, Solyc12g049650.1, Solyc12g042790.1, Solyc04g064850.2, Solyc03g096780.1, Solyc03g006330.2, Solyc03g117120.2, GolS-1, Solyc03g115840.2, Solyc11g066310.1, Solyc00g027990.1, Solyc08g042100.2, Cab-3C, Solyc03g095430.1,
Solyc08g014030.1, Solyc10g047650.1, Solyc09g097960.2, Solyc03g083200.2, Solyc12g099650.1, Solyc12g036110.1, Solyc02g085760.2, Solyc06g076880.2, Solyc12g005660.1, Solyc09g074210.2, Solyc11g065690.1, Solyc02g082060.1, Solyc01g067420.2, Solyc10g054910.1, Solyc07g051960.1, Solyc07g063870.2, Solyc10g017700.1, Solyc01g006330.2, Solyc12g042680.1, Solyc06g067960.2, Solyc08g045770.1
